Creatine biosynthesis in Rhodinocichla rosea

Class: Amine and polyamine biosynthesis. Proteins placed by automatic annotation (unreviewed entries).

Sub-pathway: creatine from L-arginine and glycine
Step 1 of 2: glycine amidinotransferase (EC 2.1.4.1). Genes: Gatm (RHOROS_R04790, A0A7K8RLF6)
  L-arginine + glycine = guanidinoacetate + L-ornithine [RHEA:13201]
